Organism: Oceanicola D3, genome GCF_006351965.1 (Alphaproteobacteria); 14 of 15 orthologous groups of one pathway present.

- AccA, Acetyl-CoA carboxylase alpha subunit (COG0825; EC 6.4.1.2): FHY55_RS18020 (WP_140015506.1, 320 aa)
- AccB, Biotin carboxyl carrier protein (COG0511): FHY55_RS07660 (WP_140013622.1, 164 aa), FHY55_RS11260 (WP_140014284.1, 459 aa)
- AccD, Acetyl-CoA carboxylase beta subunit (COG0777; EC 6.4.1.2): FHY55_RS18905 (WP_140015668.1, 324 aa)
- FabD, Malonyl CoA-acyl carrier protein transacylase (COG0331; EC 2.3.1.39): FHY55_RS11130 (WP_140014262.1, 313 aa)
- FabH, 3-oxoacyl-[acyl-carrier-protein] synthase III (COG0332; EC 2.3.1.41;EC 2.3.1.180): FHY55_RS10035 (WP_140014057.1, 324 aa)
- FabG, 3-oxoacyl-[acyl-carrier-protein] reductase (COG1028; EC 1.1.1.100): FHY55_RS02025 (WP_140012600.1, 255 aa), FHY55_RS02215 (WP_140012634.1, 253 aa), FHY55_RS02870 (WP_140012751.1, 264 aa), FHY55_RS03165 (WP_140012804.1, 269 aa), FHY55_RS04595 (WP_140016000.1, 245 aa), FHY55_RS04960 (WP_140013132.1, 236 aa), FHY55_RS05185 (WP_140013173.1, 239 aa), FHY55_RS05245 (WP_140013184.1, 252 aa), FHY55_RS06055 (WP_140013330.1, 248 aa), FHY55_RS06065 (WP_140013332.1, 241 aa), FHY55_RS08875 (WP_140013847.1, 260 aa), FHY55_RS08880 (WP_140013848.1, 263 aa), FHY55_RS09330 (WP_140013935.1, 260 aa), FHY55_RS11135 (WP_140014263.1, 245 aa), FHY55_RS11520 (WP_140014333.1, 257 aa), FHY55_RS12460 (WP_140014503.1, 241 aa), FHY55_RS12520 (WP_140014515.1, 243 aa), FHY55_RS12575 (WP_140014525.1, 700 aa), FHY55_RS12895 (WP_140014585.1, 234 aa), FHY55_RS13165 (WP_140014634.1, 231 aa), FHY55_RS13865 (WP_140014760.1, 261 aa), FHY55_RS13895 (WP_140014765.1, 273 aa), FHY55_RS13900 (WP_140014766.1, 252 aa), FHY55_RS15395 (WP_140015034.1, 226 aa), FHY55_RS15910 (WP_140015118.1, 253 aa), FHY55_RS16590 (WP_140015241.1, 257 aa), FHY55_RS18105 (WP_140015522.1, 240 aa), FHY55_RS19695 (WP_140015812.1, 250 aa), FHY55_RS20090 (WP_140015880.1, 248 aa), FHY55_RS20190 (WP_140015900.1, 248 aa)
- FabA, 3-hydroxymyristoyl/3-hydroxydecanoyl-[acyl carrier protein] dehydratase (COG0764; EC 4.2.1.59): FHY55_RS04330 (WP_140013017.1, 169 aa), FHY55_RS10650 (WP_140014173.1, 156 aa)
- FabI, Enoyl-[acyl-carrier-protein] reductase (COG0623; EC 1.3.1.9): FHY55_RS04320 (WP_140013015.1, 262 aa), FHY55_RS08785 (WP_140013831.1, 274 aa)
- FabB, 3-oxoacyl-[acyl-carrier-protein] synthase (COG0304; EC 2.3.1.41): FHY55_RS04325 (WP_140013016.1, 408 aa), FHY55_RS10330 (WP_140014111.1, 403 aa), FHY55_RS11145 (WP_140014264.1, 424 aa)
- PaaJ, Acetyl-CoA acetyltransferase (COG0183; EC 2.3.1.9): FHY55_RS00045 (WP_140012243.1, 386 aa), FHY55_RS03715 (WP_140012905.1, 403 aa), FHY55_RS08240 (WP_140013728.1, 402 aa), FHY55_RS13885 (WP_140014764.1, 398 aa), FHY55_RS15375 (WP_140015030.1, 368 aa), FHY55_RS18100 (WP_140015521.1, 391 aa), FHY55_RS18570 (WP_140015607.1, 391 aa)
- FadB, 3-hydroxyacyl-CoA dehydrogenase (COG1250; EC 1.1.1.35): FHY55_RS03695 (WP_140012903.1, 733 aa), FHY55_RS12290 (WP_140014469.1, 461 aa), FHY55_RS13840 (WP_140014756.1, 691 aa), FHY55_RS14560 (WP_168223019.1, 628 aa), FHY55_RS18230 (WP_140015544.1, 291 aa), FHY55_RS19160 (WP_140015713.1, 152 aa)
- CaiD, Enoyl-CoA hydratase/carnithine racemase (COG1024; EC 4.2.1.17;EC 4.2.1.149): FHY55_RS00460 (WP_140012317.1, 215 aa), FHY55_RS02030 (WP_140012601.1, 255 aa), FHY55_RS03695 (WP_140012903.1, 733 aa), FHY55_RS08690 (WP_140013812.1, 258 aa), FHY55_RS10450 (WP_140014134.1, 263 aa), FHY55_RS13210 (WP_140014642.1, 260 aa), FHY55_RS13375 (WP_140014672.1, 351 aa), FHY55_RS13840 (WP_140014756.1, 691 aa), FHY55_RS14455 (WP_140014869.1, 260 aa), FHY55_RS14560 (WP_168223019.1, 628 aa), FHY55_RS18740 (WP_140015638.1, 258 aa), FHY55_RS19205 (WP_140015722.1, 552 aa)
- CaiA, Acyl-CoA dehydrogenase (COG1960; EC 1.3.99.-): FHY55_RS00495 (WP_140012324.1, 568 aa), FHY55_RS03735 (WP_140012909.1, 592 aa), FHY55_RS05660 (WP_140013255.1, 541 aa), FHY55_RS13260 (WP_140016107.1, 386 aa), FHY55_RS13370 (WP_140014671.1, 379 aa), FHY55_RS13430 (WP_140014683.1, 395 aa), FHY55_RS13845 (WP_140014757.1, 395 aa), FHY55_RS13850 (WP_140014758.1, 346 aa), FHY55_RS13880 (WP_140014763.1, 411 aa), FHY55_RS15890 (WP_140015114.1, 379 aa), FHY55_RS18290 (WP_140015555.1, 558 aa)
- AcpP, Acyl carrier protein (COG0236): FHY55_RS10325 (WP_140014110.1, 88 aa), FHY55_RS11140 (WP_074255369.1, 77 aa)
Not found in this genome: AccC (COG0439)

Pathway or system: Fatty acids biosynthesis.
